Vesicle trafficking > post-Golgi trafficking > clathrin coated vesicle (CCV) machinery > AP-3 cargo adaptor complex
Erigeron canadensis, MapMan bin assignment (PLAZA 5.0)

Identifier: 22.3.1.4
Parent bin: Vesicle trafficking > post-Golgi trafficking > clathrin coated vesicle (CCV) machinery
Child terms with annotated genes: Vesicle trafficking > post-Golgi trafficking > clathrin coated vesicle (CCV) machinery > AP-3 cargo adaptor complex > large subunit delta (AP3D) (1); Vesicle trafficking > post-Golgi trafficking > clathrin coated vesicle (CCV) machinery > AP-3 cargo adaptor complex > large subunit beta (AP3B) (1); Vesicle trafficking > post-Golgi trafficking > clathrin coated vesicle (CCV) machinery > AP-3 cargo adaptor complex > medium subunit mu (AP3M) (1); Vesicle trafficking > post-Golgi trafficking > clathrin coated vesicle (CCV) machinery > AP-3 cargo adaptor complex > small subunit sigma (AP3S) (2)

Vesicle trafficking > post-Golgi trafficking > clathrin coated vesicle (CCV) machinery > AP-3 cargo adaptor complex > large subunit delta (AP3D) (1):
- ECA233G2967

Vesicle trafficking > post-Golgi trafficking > clathrin coated vesicle (CCV) machinery > AP-3 cargo adaptor complex > large subunit beta (AP3B) (1):
- ECA233G3287

Vesicle trafficking > post-Golgi trafficking > clathrin coated vesicle (CCV) machinery > AP-3 cargo adaptor complex > medium subunit mu (AP3M) (1):
ECA238G4378

Vesicle trafficking > post-Golgi trafficking > clathrin coated vesicle (CCV) machinery > AP-3 cargo adaptor complex > small subunit sigma (AP3S) (2):
ECA236G1123 ECA233G0054
